A KEGG organism pathway
Organism: Candidatus Promineifilum breve (Prokaryotes > Bacteria > Chloroflexota > Promineifilum)
Projected from a reference pathway through KEGG orthologs, so not all of it need apply to this organism.

[Reactions]
* Propenoyl-CoA <=> 3-Hydroxypropionyl-CoA. 3-Hydroxypropionyl-CoA <=> Propenoyl-CoA + H2O (R03045, EC 4.2.1.17). Catalysed by enoyl-CoA hydratase: fadB (CFX0092_A2713).
* beta-Alanine <=> 3-Oxopropanoate. beta-Alanine + 2-Oxoglutarate <=> 3-Oxopropanoate + L-Glutamate (R00908, EC 2.6.1.19). Catalysed by 4-aminobutyrate aminotransferase: gabT (CFX0092_A3196).
* beta-Alanine => Pantothenate. ATP + (R)-Pantoate + beta-Alanine <=> AMP + Diphosphate + Pantothenate (R02473, EC 6.3.2.1). Catalysed by pantoate--beta-alanine ligase: panC (CFX0092_A0346).
* L-Aspartate => beta-Alanine. L-Aspartate <=> beta-Alanine + CO2 (R00489, EC 4.1.1.11). Catalysed by aspartate 1-decarboxylase: panD (CFX0092_A2668).
* 5,6-Dihydrouracil <=> 3-Ureidopropionate. 5,6-Dihydrouracil + H2O <=> 3-Ureidopropionate (R02269, EC 3.5.2.2). Catalysed by dihydropyrimidinase: hyuA (CFX0092_B0439).

Name of this pathway: beta-Alanine metabolism - Candidatus Promineifilum breve
KEGG pathway pbf00410
Class: Metabolism > Metabolism of other amino acids
